Purine nucleoside salvage in Aequorivita lipolytica

Class: Purine metabolism. Proteins placed by automatic annotation (unreviewed entries).

Other members. Genes: ESV24_05565 (A0A5C6YRL9)
